Organism: Stakelama pacifica. Proteins placed by automatic annotation (unreviewed entries).

Member: 4-hydroxybenzoate polyprenyltransferase (EC 2.5.1.39). Genes: ubiA (EV664_102259, A0A4R6FUU5)
  all-trans-octaprenyl diphosphate + 4-hydroxybenzoate = 4-hydroxy-3-(all-trans-octaprenyl)benzoate + diphosphate [RHEA:27782]
Member: 2-methoxy-6-polyprenyl-1,4-benzoquinol methylase (EC 2.1.1.201); demethylmenaquinone methyltransferase (EC 2.1.1.163). Genes: ubiE (EV664_11623, A0A4R6FD72)
  a 2-methoxy-6-(all-trans-polyprenyl)benzene-1,4-diol + S-adenosyl-L-methionine = a 5-methoxy-2-methyl-3-(all-trans-polyprenyl)benzene-1,4-diol + S-adenosyl-L-homocysteine + H(+) [RHEA:28286]
  a 2-demethylmenaquinol + S-adenosyl-L-methionine = a menaquinol + S-adenosyl-L-homocysteine + H(+) [RHEA:42640]
Member: 3-demethylubiquinol 3-O-methyltransferase (EC 2.1.1.64); 2-polyprenyl-6-hydroxyphenol methylase (EC 2.1.1.222). Genes: ubiG (EV664_102265, A0A4V3BU42)
  a 3-demethylubiquinol + S-adenosyl-L-methionine = a ubiquinol + S-adenosyl-L-homocysteine + H(+) [RHEA:44380]
  a 3-(all-trans-polyprenyl)benzene-1,2-diol + S-adenosyl-L-methionine = a 2-methoxy-6-(all-trans-polyprenyl)phenol + S-adenosyl-L-homocysteine + H(+) [RHEA:31411]
Member: 3-demethoxyubiquinol 3-hydroxylase (EC 1.14.99.60). Genes: coq7 (EV664_102287, A0A4R6FWA8)
  a 5-methoxy-2-methyl-3-(all-trans-polyprenyl)benzene-1,4-diol + AH2 + O2 = a 3-demethylubiquinol + A + H2O [RHEA:50908]
Other members. Genes: EV664_11722 (A0A4R6FBE6), EV664_11624 (A0A4R6FBM4), EV664_1062 (A0A4R6FL11)

Pathway: ubiquinone biosynthesis (cofactor biosynthesis) in Stakelama pacifica.
